Pathway: Histidine metabolism - Mycolicibacterium insubricum
KEGG pathway mij00340
Organism: Mycolicibacterium insubricum (Prokaryotes > Bacteria > Actinomycetota > Mycolicibacterium)
The steps and any description are KEGG's general ones. This genome's genes are matched to them by orthology.
Class: Metabolism > Amino acid metabolism

Histidine biosynthesis, PRPP => histidine (module M00026, complete in this genome)
(1) 5-Phospho-alpha-D-ribose 1-diphosphate <=> 1-(5-Phospho-D-ribosyl)-ATP. 1-(5-Phospho-D-ribosyl)-ATP + Diphosphate <=> ATP + 5-Phospho-alpha-D-ribose 1-diphosphate (R01071, EC 2.4.2.17). Catalysed by ATP phosphoribosyltransferase: hisG (MINS_30410).
(2) 1-(5-Phospho-D-ribosyl)-ATP => Phosphoribosyl-AMP. 1-(5-Phospho-D-ribosyl)-ATP + H2O <=> Phosphoribosyl-AMP + Diphosphate (R04035, EC 3.6.1.31). Catalysed by phosphoribosyl-ATP pyrophosphohydrolase: hisE (MINS_30420).
(3) Phosphoribosyl-AMP => 5-(5-Phospho-D-ribosylaminoformimino)-1-(5-phosphoribosyl)-imidazole-4-carboxamide. Phosphoribosyl-AMP + H2O <=> 5-(5-Phospho-D-ribosylaminoformimino)-1-(5-phosphoribosyl)-imidazole-4-carboxamide (R04037, EC 3.5.4.19). Catalysed by phosphoribosyl-AMP cyclohydrolase: hisI (MINS_25220).
(4) 5-(5-Phospho-D-ribosylaminoformimino)-1-(5-phosphoribosyl)-imidazole-4-carboxamide <=> N-(5'-Phospho-D-1'-ribulosylformimino)-5-amino-1-(5''-phospho-D-ribosyl)-4-imidazolecarboxamide (R04640, EC 5.3.1.16). Catalysed by phosphoribosyl isomerase A: priA_2 (MINS_25190).
(5) N-(5'-Phospho-D-1'-ribulosylformimino)-5-amino-1-(5''-phospho-D-ribosyl)-4-imidazolecarboxamide => D-erythro-1-(Imidazol-4-yl)glycerol 3-phosphate. N-(5'-Phospho-D-1'-ribulosylformimino)-5-amino-1-(5''-phospho-D-ribosyl)-4-imidazolecarboxamide + L-Glutamine <=> D-erythro-1-(Imidazol-4-yl)glycerol 3-phosphate + 1-(5'-Phosphoribosyl)-5-amino-4-imidazolecarboxamide + L-Glutamate (R04558, EC 4.3.2.10). Catalysed by imidazole glycerol-phosphate synthase subunit HisF: hisF (MINS_25210); imidazole glycerol-phosphate synthase subunit HisH: hisH (MINS_25180).
(6) D-erythro-1-(Imidazol-4-yl)glycerol 3-phosphate => 3-(Imidazol-4-yl)-2-oxopropyl phosphate. D-erythro-1-(Imidazol-4-yl)glycerol 3-phosphate <=> 3-(Imidazol-4-yl)-2-oxopropyl phosphate + H2O (R03457, EC 4.2.1.19). Catalysed by imidazoleglycerol-phosphate dehydratase: hisB (MINS_25170).
(7) 3-(Imidazol-4-yl)-2-oxopropyl phosphate <=> L-Histidinol phosphate. L-Histidinol phosphate + 2-Oxoglutarate <=> 3-(Imidazol-4-yl)-2-oxopropyl phosphate + L-Glutamate (R03243, EC 2.6.1.9). Catalysed by histidinol-phosphate aminotransferase: pat (MINS_04000), hisC (MINS_25160), MINS_32140.
(8) L-Histidinol phosphate => L-Histidinol. L-Histidinol phosphate + H2O <=> L-Histidinol + Orthophosphate (R03013, EC 3.1.3.15). Catalysed by histidinol-phosphatase: MINS_18480.
(9) L-Histidinol => L-Histidinal. L-Histidinol + NAD+ <=> L-Histidinal + NADH + H+ (R03012, EC 1.1.1.23). Catalysed by histidinol dehydrogenase: hisD (MINS_25150).
(10) L-Histidinal => L-Histidine. L-Histidinal + H2O + NAD+ <=> L-Histidine + NADH + H+ (R01163, EC 1.1.1.23). Catalysed by histidinol dehydrogenase: hisD.

Ergothioneine biosynthesis, bacteria, histidine => ergothioneine (module M01062, partly present)
(1) L-Glutamate + L-Cysteine => gamma-L-Glutamyl-L-cysteine. ATP + L-Glutamate + L-Cysteine <=> ADP + Orthophosphate + gamma-L-Glutamyl-L-cysteine (R00894, EC 6.3.2.2). Catalysed by glutamate---cysteine ligase: egtA (MINS_21320).
(2) New starting compound: L-Histidine => Hercynine. L-Histidine + 3 S-Adenosyl-L-methionine + H+ <=> Hercynine + 3 S-Adenosyl-L-homocysteine (R01169, EC 2.1.1.44). Catalysed by L-histidine Nalpha-methyltransferase: egtD (MINS_21350).
(3) gamma-L-Glutamyl-L-cysteine + Hercynine => gamma-L-Glutamyl-S-(hercyn-2-yl)-L-cysteine S-oxide. Hercynine + gamma-L-Glutamyl-L-cysteine + Oxygen <=> gamma-L-Glutamyl-S-(hercyn-2-yl)-L-cysteine S-oxide + H2O (R11013, EC 1.14.99.50). Catalysed by gamma-glutamyl hercynylcysteine S-oxide synthase: egtB (MINS_21330).
(4) gamma-L-Glutamyl-S-(hercyn-2-yl)-L-cysteine S-oxide => S-(Hercyn-2-yl)-L-cysteine S-oxide. gamma-L-Glutamyl-S-(hercyn-2-yl)-L-cysteine S-oxide + H2O <=> S-(Hercyn-2-yl)-L-cysteine S-oxide + L-Glutamate (R11021, EC 3.5.1.118). Catalysed by gamma-glutamyl hercynylcysteine S-oxide hydrolase: egtC (MINS_21340).
(5) S-(Hercyn-2-yl)-L-cysteine S-oxide => Ergothioneine. Reaction R11023. No gene is listed for this step.

Further reactions
  Imidazole-4-acetaldehyde => Imidazole-4-acetate. Imidazole-4-acetaldehyde + NAD+ + H2O <=> Imidazole-4-acetate + NADH + H+ (R04065, EC 1.2.1.3). Catalysed by aldehyde dehydrogenase (NAD+): MINS_07460, MINS_08420, MINS_17570, MINS_18110, aldA_1 (MINS_19460), MINS_27130, aldA_2 (MINS_28740), MINS_35560, MINS_35620, MINS_42100, MINS_42520.
  N-Methylhistamine => Methylimidazole acetaldehyde. N-Methylhistamine + H2O + Oxygen <=> Methylimidazole acetaldehyde + Ammonia + Hydrogen peroxide (R04674, EC 1.4.3.4). Catalysed by monoamine oxidase: MINS_05610, MINS_18060.

Modules complete in this genome
  Histidine biosynthesis, PRPP => histidine (M00026)
